Protein modification > S-nitrosylation
Trochodendron aralioides, MapMan bin assignment (PLAZA 5.0)

Identifier: 18.7
Parent bin: Protein modification
Child terms with annotated genes: Protein modification > S-nitrosylation > S-nitrosoglutathione reductase (GSNOR) (1); Protein modification > S-nitrosylation > protein-S-nitrosothiol reductase (TRX5) (2)

Protein modification > S-nitrosylation > S-nitrosoglutathione reductase (GSNOR) (1):
- TAR636G2015

Protein modification > S-nitrosylation > protein-S-nitrosothiol reductase (TRX5) (2):
TAR094G0005, TAR633G0549
